# Thiamine metabolism - Aerococcus urinae
KEGG pathway aun00730
Organism: Aerococcus urinae (Prokaryotes > Bacteria > Bacilli > Aerococcus)
The steps and any description are KEGG's general ones. This genome's genes are matched to them by orthology.
Only part of this genome's gene assignments is listed here.
Class: Metabolism > Metabolism of cofactors and vitamins

Thiamine salvage pathway, HMP/HET => TMP (module M00899, complete in this genome):
Step 1: 5-(2-Hydroxyethyl)-4-methylthiazole => 4-Methyl-5-(2-phosphooxyethyl)thiazole. ATP + 5-(2-Hydroxyethyl)-4-methylthiazole <=> ADP + 4-Methyl-5-(2-phosphooxyethyl)thiazole (R04448, EC 2.7.1.50). Catalysed by hydroxyethylthiazole kinase: AWM73_00160.
Step 2: New starting compound: 4-Amino-5-hydroxymethyl-2-methylpyrimidine => 4-Amino-2-methyl-5-(phosphooxymethyl)pyrimidine. ATP + 4-Amino-5-hydroxymethyl-2-methylpyrimidine <=> ADP + 4-Amino-2-methyl-5-(phosphooxymethyl)pyrimidine (R03471, EC 2.7.1.49). Catalysed by hydroxymethylpyrimidine kinase / phosphomethylpyrimidine kinase / thiamine-phosphate diphosphorylase: AWM73_00165.
Step 3: 4-Amino-2-methyl-5-(phosphooxymethyl)pyrimidine => 4-Amino-5-hydroxymethyl-2-methylpyrimidine diphosphate. ATP + 4-Amino-2-methyl-5-(phosphooxymethyl)pyrimidine <=> ADP + 4-Amino-5-hydroxymethyl-2-methylpyrimidine diphosphate (R04509, EC 2.7.4.7). Catalysed by hydroxymethylpyrimidine kinase / phosphomethylpyrimidine kinase / thiamine-phosphate diphosphorylase: AWM73_00165.
Step 4: 4-Amino-5-hydroxymethyl-2-methylpyrimidine diphosphate + 4-Methyl-5-(2-phosphooxyethyl)thiazole => Thiamin monophosphate. 4-Amino-5-hydroxymethyl-2-methylpyrimidine diphosphate + 4-Methyl-5-(2-phosphooxyethyl)thiazole <=> Diphosphate + Thiamin monophosphate (R03223, EC 2.5.1.3). Catalysed by hydroxymethylpyrimidine kinase / phosphomethylpyrimidine kinase / thiamine-phosphate diphosphorylase: AWM73_00165.

Further reactions:
* Adenylyl-[sulfur-carrier protein] => Thiocarboxy-[sulfur-carrier protein]. [Enzyme]-S-sulfanylcysteine + Adenylyl-[sulfur-carrier protein] + Reduced acceptor <=> AMP + Thiocarboxy-[sulfur-carrier protein] + [Enzyme]-cysteine + Acceptor (R07461, EC 2.8.1.4). Catalysed by tRNA uracil 4-sulfurtransferase: AWM73_02925.
* 4-Amino-5-hydroxymethyl-2-methylpyrimidine diphosphate + 2-(2-Carboxy-4-methylthiazol-5-yl)ethyl phosphate => Thiamin monophosphate. 4-Amino-5-hydroxymethyl-2-methylpyrimidine diphosphate + 2-(2-Carboxy-4-methylthiazol-5-yl)ethyl phosphate <=> Thiamin monophosphate + Diphosphate + CO2 (R10712, EC 2.5.1.3). Catalysed by hydroxymethylpyrimidine kinase / phosphomethylpyrimidine kinase / thiamine-phosphate diphosphorylase: AWM73_00165.
* Thiamin monophosphate => Thiamine. Thiamin monophosphate + H2O <=> Thiamine + Orthophosphate (R02135, EC 3.1.3.100). Catalysed by ribosome biogenesis GTPase / thiamine phosphate phosphatase: AWM73_02135.
* Thiamine => Thiamin diphosphate. ATP + Thiamine <=> AMP + Thiamin diphosphate (R00619, EC 2.7.6.2). Catalysed by thiamine pyrophosphokinase: AWM73_02145.
* Thiamin diphosphate => Thiamin monophosphate. Thiamin diphosphate + H2O <=> Thiamin monophosphate + Orthophosphate (R00615, EC 3.6.1.-). Catalysed by ribosome biogenesis GTPase / thiamine phosphate phosphatase: AWM73_02135.
* Thiamin diphosphate => Thiamin triphosphate. Thiamin diphosphate + ADP <=> Thiamin triphosphate + AMP (R11319, EC 2.7.4.3). Catalysed by adenylate kinase: AWM73_06870.
* [Enzyme]-cysteine + L-Cysteine => [Enzyme]-S-sulfanylcysteine. [Enzyme]-cysteine + L-Cysteine <=> [Enzyme]-S-sulfanylcysteine + L-Alanine (R07460, EC 2.8.1.7). Catalysed by cysteine desulfurase: AWM73_02920, AWM73_04950.

Modules complete in this genome:
* Thiamine salvage pathway, HMP/HET => TMP (M00899)
